MapMan bin: Photosynthesis > photophosphorylation > cytochrome b6/f complex > assembly > CCB cytochrome b6 maturation system (system IV) > assembly factor (CCB2)
Species: Chara braunii
Database: MapMan bin assignment (PLAZA 5.0)
Identifier: 1.1.2.9.1.2
Parent bin: Photosynthesis > photophosphorylation > cytochrome b6/f complex > assembly > CCB cytochrome b6 maturation system (system IV)

Genes assigned to this bin (1):
- CBR_g58789
